Organism: Colletotrichum shisoi. Proteins placed by automatic annotation (unreviewed entries).

Sub-pathway: CO(2) and NH(3) from urea (urease route)
Step 1 of 1: urease (EC 3.5.1.5). Genes: Ure1 (CSHISOI_05823, A0A5Q4BSE7)
  urea + 2 H2O + H(+) = hydrogencarbonate + 2 NH4(+) [RHEA:20557]

Pathway: urea degradation (nitrogen metabolism) in Colletotrichum shisoi.
